A KEGG organism pathway
Organism: Marasmius oreades (fairy-ring mushroom) (Eukaryotes > Fungi > Basidiomycetes > Agaricomycetes)
Projected from a reference pathway through KEGG orthologs, so not all of it need apply to this organism.

Reaction sequence 1 (genes listed for only part of it):
1) (6Z,9Z,12Z,15Z,18Z,21Z)-Tetracosahexaenoyl-CoA => (2E,6Z,9Z,12Z,15Z,18Z,21Z)-Tetracosaheptaenoyl-CoA. (6Z,9Z,12Z,15Z,18Z,21Z)-Tetracosahexaenoyl-CoA + Oxygen <=> (2E,6Z,9Z,12Z,15Z,18Z,21Z)-Tetracosaheptaenoyl-CoA + Hydrogen peroxide (R07934, EC 1.3.3.6). Catalysed by acyl-CoA oxidase: E1B28_012162 (66081237).
2) (2E,6Z,9Z,12Z,15Z,18Z,21Z)-Tetracosaheptaenoyl-CoA => (3R,6Z,9Z,12Z,15Z,18Z,21Z)-3-Hydroxytetracosahexaenoyl-CoA. Reaction R07935. No gene is listed for this step.
3) (3R,6Z,9Z,12Z,15Z,18Z,21Z)-3-Hydroxytetracosahexaenoyl-CoA => (6Z,9Z,12Z,15Z,18Z,21Z)-3-Oxotetracosahexaenoyl-CoA. Reaction R07936. No gene is listed for this step.
4) (6Z,9Z,12Z,15Z,18Z,21Z)-3-Oxotetracosahexaenoyl-CoA => (4Z,7Z,10Z,13Z,16Z,19Z)-Docosahexaenoyl-CoA. (4Z,7Z,10Z,13Z,16Z,19Z)-Docosahexaenoyl-CoA + Acetyl-CoA <=> CoA + (6Z,9Z,12Z,15Z,18Z,21Z)-3-Oxotetracosahexaenoyl-CoA (R07937, EC 2.3.1.16, 2.3.1.176). Catalysed by acetyl-CoA acyltransferase 1: E1B28_000916 (66069992), E1B28_001110 (66070186), E1B28_006915 (66075991); sterol carrier protein 2: E1B28_012200 (66081275).
5) New starting compound: (6Z,9Z,12Z,15Z,18Z)-Tetracosapentaenoyl-CoA => (2E,6Z,9Z,12Z,15Z,18Z)-Tetracosahexaenoyl-CoA. (6Z,9Z,12Z,15Z,18Z)-Tetracosapentaenoyl-CoA + Oxygen <=> (2E,6Z,9Z,12Z,15Z,18Z)-Tetracosahexaenoyl-CoA + Hydrogen peroxide (R07950, EC 1.3.3.6). Catalysed by acyl-CoA oxidase: E1B28_012162.
6) (2E,6Z,9Z,12Z,15Z,18Z)-Tetracosahexaenoyl-CoA => (3R,6Z,9Z,12Z,15Z,18Z)-3-Hydroxytetracosapentaenoyl-CoA. Reaction R07951. No gene is listed for this step.
7) (3R,6Z,9Z,12Z,15Z,18Z)-3-Hydroxytetracosapentaenoyl-CoA => (6Z,9Z,12Z,15Z,18Z)-3-Oxotetracosapentaenoyl-CoA. Reaction R07952. No gene is listed for this step.
8) (6Z,9Z,12Z,15Z,18Z)-3-Oxotetracosapentaenoyl-CoA => (4Z,7Z,10Z,13Z,16Z)-Docosapentaenoyl-CoA. (4Z,7Z,10Z,13Z,16Z)-Docosapentaenoyl-CoA + Acetyl-CoA <=> CoA + (6Z,9Z,12Z,15Z,18Z)-3-Oxotetracosapentaenoyl-CoA (R07953, EC 2.3.1.16, 2.3.1.176). Catalysed by acetyl-CoA acyltransferase 1: E1B28_000916, E1B28_001110, E1B28_006915; sterol carrier protein 2: E1B28_012200.

Further reactions:
* 3-Oxostearoyl-CoA + NADPH + H+ => NADP+ + 3-Hydroxyoctadecanoyl-CoA. 3-Oxostearoyl-CoA + NADPH + H+ <=> 3-Hydroxyoctadecanoyl-CoA + NADP+ (R07759, EC 1.1.1.330). Catalysed by 17beta-estradiol 17-dehydrogenase / very-long-chain 3-oxoacyl-CoA reductase: E1B28_010041 (66079117).
* 3-Hydroxyoctadecanoyl-CoA => (2E)-Octadecenoyl-CoA. 3-Hydroxyoctadecanoyl-CoA <=> (2E)-Octadecenoyl-CoA + H2O (R07760, EC 4.2.1.134). Catalysed by very-long-chain (3R)-3-hydroxyacyl-CoA dehydratase: E1B28_003460 (66072536), E1B28_003475 (66072551).
* NADPH + H+ + (2E)-Octadecenoyl-CoA => Stearoyl-CoA. (2E)-Octadecenoyl-CoA + NADPH + H+ <=> Stearoyl-CoA + NADP+ (R07761, EC 1.3.1.93). Catalysed by very-long-chain enoyl-CoA reductase: E1B28_010233 (66079309).
* Stearoyl-CoA => Oleoyl-CoA. Stearoyl-CoA + 2 Ferrocytochrome b5 + Oxygen + 2 H+ <=> Oleoyl-CoA + 2 Ferricytochrome b5 + 2 H2O (R02222, EC 1.14.19.1). Catalysed by stearoyl-CoA desaturase (Delta-9 desaturase): E1B28_005797 (66074873), E1B28_005966 (66075042), E1B28_006729 (66075805), E1B28_006761 (66075837), E1B28_008332 (66077408).
* Links Oleoyl-CoA and Linoleoyl-CoA. Oleoyl-CoA + 2 Ferrocytochrome b5 + Oxygen + 2 H+ <=> Linoleoyl-CoA + 2 Ferricytochrome b5 + 2 H2O (R11043, EC 1.14.19.6). Catalysed by omega-6 fatty acid desaturase / acyl-lipid omega-6 desaturase (Delta-12 desaturase): E1B28_012456 (66081531), E1B28_013509 (66082584).
* Palmitoyl-CoA => Palmitoleoyl-CoA. Palmitoyl-CoA + 2 Ferrocytochrome b5 + Oxygen + 2 H+ <=> Palmitoleoyl-CoA + 2 Ferricytochrome b5 + 2 H2O (R12173, EC 1.14.19.1). Catalysed by stearoyl-CoA desaturase (Delta-9 desaturase): E1B28_005797, E1B28_005966, E1B28_006729, E1B28_006761, E1B28_008332.

This pathway is Biosynthesis of unsaturated fatty acids - Marasmius oreades (fairy-ring mushroom).
KEGG pathway more01040
Class: Metabolism > Lipid metabolism
